Pathway: Pentose and glucuronate interconversions - Paenibacillus salivarius
KEGG pathway pady00040
Organism: Paenibacillus salivarius (Prokaryotes > Bacteria > Bacilli > Paenibacillus)
Genes are placed on KEGG's reference pathway by orthology. The organism may not use every step.
Only part of this genome's gene assignments is listed here.
Class: Metabolism > Carbohydrate metabolism

## Reactions
* D-Xylulose <=> D-Xylulose 5-phosphate. ATP + D-Xylulose <=> ADP + D-Xylulose 5-phosphate (R01639, EC 2.7.1.17). Catalysed by xylulokinase: xylB (ACSFXJ_02390).
* L-Arabinose <=> L-Ribulose (R01761, EC 5.3.1.4). Catalysed by L-arabinose isomerase: araA (ACSFXJ_25385).
